Pentose phosphate pathway in Shewanella oneidensis MR 1
Subsystem of EMBL GEMs Shewanella oneidensis MR 1, a genome-scale metabolic model of Shewanella oneidensis MR 1. It holds 11 reactions and 10 genes.
The model file names no subsystems; reactions are grouped by the subsystem or pathway that their identifiers have in BiGG, VMH, KEGG or MetaCyc, so a group may be only a fragment of its pathway.

reaction | equation | compartment | EC | gene rule | PMID
G6PDH2r: Glucose 6-phosphate dehydrogenase | D-Glucose 6-phosphate + NADP+ ⇌ 6-phospho-D-glucono-1,5-lactone + H+ + NADPH | cytosol | 1.1.1.49 | NP_718076.1 | -
PGL: 6-phosphogluconolactonase | 6-phospho-D-glucono-1,5-lactone + H2O → 6-Phospho-D-gluconate + H+ | cytosol | 3.1.1.31 | NP_718075.1 | -
EDD: 6-phosphogluconate dehydratase | 6-Phospho-D-gluconate → 2-Dehydro-3-deoxy-D-gluconate 6-phosphate + H2O | cytosol | 4.2.1.12 | NP_718074.1 | -
EDA: 2-dehydro-3-deoxy-phosphogluconate aldolase | 2-Dehydro-3-deoxy-D-gluconate 6-phosphate → Glyceraldehyde 3-phosphate + Pyruvate | cytosol | 4.1.2.55 | NP_718073.1 | -
TALA: Transaldolase | Glyceraldehyde 3-phosphate + Sedoheptulose 7-phosphate ⇌ D-Erythrose 4-phosphate + D-Fructose 6-phosphate | cytosol | 2.2.1.2 | NP_719093.1 | -
TKT2: Transketolase | D-Erythrose 4-phosphate + D-Xylulose 5-phosphate ⇌ D-Fructose 6-phosphate + Glyceraldehyde 3-phosphate | cytosol | 2.2.1.1 | NP_716559.1 | -
TKT1: Transketolase | Alpha-D-Ribose 5-phosphate + D-Xylulose 5-phosphate ⇌ Glyceraldehyde 3-phosphate + Sedoheptulose 7-phosphate | cytosol | 2.2.1.1 | NP_716559.1 | -
GND: Phosphogluconate dehydrogenase | 6-Phospho-D-gluconate + NADP+ → CO2 + NADPH + D-Ribulose 5-phosphate | cytosol | 1.1.1.44 | NP_717509.1 | -
RPE: Ribulose 5-phosphate 3-epimerase | D-Ribulose 5-phosphate ⇌ D-Xylulose 5-phosphate | cytosol | 5.1.3.1 | NP_715932.1 | -
RPI: Ribose-5-phosphate isomerase | Alpha-D-Ribose 5-phosphate ⇌ D-Ribulose 5-phosphate | cytosol | 5.3.1.6 | NP_716775.1 | -
G6PI: Glucose 6 phosphate isomerase | D-Glucose 6-phosphate ⇌ Beta D glucose 6 phosphate | cytosol | 5.3.1.9 | NP_719094.1 | -

Genes: NP_718073.1, NP_718074.1, NP_718076.1, NP_719094.1, NP_717509.1, NP_718075.1, NP_715932.1, NP_716775.1, NP_719093.1, NP_716559.1